Clusters of the STRING functional association network
Organism: Selaginella moellendorffii

Mixed, incl. Zinc-binding ribosomal protein, and Ribosomal protein S2: D8QNL6_SELML, D8QZM0_SELML, D8R6P7_SELML, D8RGU3_SELML, D8S8X5_SELML, D8SC41_SELML, D8SQ71_SELML
Photosystem: psbA, psbJ, psbE, psbB, psbD, psbC, psaB, psaA, Lhcb1-2, D8QPQ3_SELML, D8QT53_SELML, Lhca5-1, D8QU91_SELML, D8QUY7_SELML, D8QXL1_SELML, Lhca4-1, D8R141_SELML, D8R485_SELML, D8R5B3_SELML, Lhcb3-1, Lhcb1-1, D8RLF6_SELML, D8RLW2_SELML, D8RMI9_SELML, D8RNE1_SELML, D8RRV0_SELML, Lhcb4-1, D8RTP4_SELML, Lhca4-2, D8RY50_SELML, D8S1M9_SELML, D8S8J0_SELML, Lhcb5-1, Lhca1, D8SKS2_SELML, D8SLM2_SELML, Lhca2-1, Lhcb4-2, Lhcb6-1, Lhca2-2, Lhcb2-1, D8SZ24_SELML, Lhca3-1, D8T8A4_SELML, D8T8A8_SELML, D8T8D1_SELML, D8TBL6_SELML, D8TBN9_SELML, Lhca3-2, D8TE59_SELML, D8TE62_SELML, D8TE91_SELML, D8TE93_SELML, PsbH, D8TFZ6_SELML
Photosystem I, and Photosystem II: psbA, psbJ, psbE, psbB, psbD, psbC, psaB, psaA, Lhcb1-2, D8QPQ3_SELML, D8QT53_SELML, Lhca5-1, D8QU91_SELML, D8QUY7_SELML, D8QXL1_SELML, Lhca4-1, D8R141_SELML, D8R485_SELML, Lhcb3-1, Lhcb1-1, D8RLF6_SELML, D8RRV0_SELML, Lhcb4-1, D8RTP4_SELML, Lhca4-2, D8RY50_SELML, D8S1M9_SELML, D8S8J0_SELML, Lhcb5-1, Lhca1, D8SKS2_SELML, Lhca2-1, Lhcb4-2, Lhcb6-1, Lhca2-2, Lhcb2-1, D8SZ24_SELML, Lhca3-1, D8T8A4_SELML, D8T8A8_SELML, D8T8D1_SELML, D8TBL6_SELML, D8TBN9_SELML, Lhca3-2, D8TE59_SELML, D8TE62_SELML, D8TE91_SELML, D8TE93_SELML, PsbH, D8TFZ6_SELML
Photosystem II, and Photosystem II PsbO, manganese-stabilising: psbA, psbJ, psbE, psbB, psbD, psbC, Lhcb1-2, D8QT53_SELML, Lhcb3-1, Lhcb1-1, Lhcb4-1, D8RTP4_SELML, D8S1M9_SELML, Lhcb5-1, Lhcb4-2, Lhcb6-1, Lhcb2-1, D8T8A8_SELML, D8T8D1_SELML, D8TBL6_SELML, D8TBN9_SELML, D8TE59_SELML, D8TE91_SELML, PsbH, D8TFZ6_SELML
Photosystem II, and Photosystem II PsbO, manganese-stabilising: psbA, psbJ, psbE, psbB, psbD, psbC, Lhcb1-2, Lhcb3-1, Lhcb4-1, D8S1M9_SELML, Lhcb5-1, Lhcb4-2, Lhcb6-1, Lhcb2-1, D8TBL6_SELML, D8TBN9_SELML, D8TE59_SELML, D8TE91_SELML, PsbH, D8TFZ6_SELML
Photosystem II reaction center, and Electron transporter, transferring electrons within the cyclic electron transport pathway of photosynthesis activity: psbA, psbJ, psbE, psbB, psbD, psbC, D8TE59_SELML, D8TE91_SELML, PsbH, D8TFZ6_SELML
Electron transporter, transferring electrons within the cyclic electron transport pathway of photosynthesis activity: psbA, psbE, psbB, psbD, psbC
Photosystem I: Lhcb1-2, Lhcb3-1, Lhcb4-1, Lhcb5-1, Lhcb6-1
Photosystem I: psaB, psaA, D8QPQ3_SELML, Lhca5-1, D8QU91_SELML, D8QUY7_SELML, D8QXL1_SELML, Lhca4-1, D8R141_SELML, D8RRV0_SELML, Lhca4-2, D8RY50_SELML, D8S8J0_SELML, Lhca1, D8SKS2_SELML, Lhca2-1, Lhca2-2, Lhca3-1, D8T8A4_SELML, Lhca3-2, D8TE62_SELML, D8TE93_SELML
Photosynthesis, light harvesting in photosystem I, and Photosystem I psaG / psaK: D8QUY7_SELML, D8QXL1_SELML, D8R141_SELML, D8RRV0_SELML, Lhca4-2, D8RY50_SELML, Lhca1, Lhca2-1, Lhca2-2, Lhca3-1, Lhca3-2
Photosystem I psaG / psaK, and Photosynthesis, light harvesting in photosystem I: D8QXL1_SELML, D8R141_SELML, D8RY50_SELML, Lhca2-2, Lhca3-1
Photosystem I reaction center, and Photosystem I PsaA/PsaB: psaB, psaA, D8QPQ3_SELML, D8S8J0_SELML, D8SKS2_SELML, D8T8A4_SELML
Photosystem II PsbY, and Photosystem II PsbR: D8R5B3_SELML, D8RLW2_SELML, D8RMI9_SELML, D8RNE1_SELML, D8SLM2_SELML
PsbP: D8R532_SELML, D8R781_SELML, D8S3X2_SELML, D8SZV4_SELML, D8T580_SELML
Mixed, incl. PsaD, and PsbP: ycf12, psbI, psbK, psbT, D8RED3_SELML, D8TBL2_SELML
Mixed, incl. Phytocyanin, and Tyrosine phosphatase family: D8QP28_SELML, D8QRK5_SELML, D8RAN7_SELML, D8RAZ8_SELML, D8RH24_SELML, D8RHE3_SELML, D8RJA4_SELML, D8RJK6_SELML, D8RJL2_SELML, D8RLJ8_SELML, D8RM40_SELML, D8RN16_SELML, D8RPW7_SELML, D8RY11_SELML, D8RZR1_SELML, D8S499_SELML, D8S799_SELML, D8SK35_SELML, D8SKW2_SELML, D8SU63_SELML, D8SVC3_SELML, D8T396_SELML, D8T4H9_SELML, D8T4I2_SELML, D8T6F0_SELML, D8T6L0_SELML, D8TBU4_SELML
Mixed, incl. Tyrosine phosphatase family, and NAD(P)H-quinone oxidoreductase, subunit N: D8QP28_SELML, D8QRK5_SELML, D8RAN7_SELML, D8RAZ8_SELML, D8RH24_SELML, D8RHE3_SELML, D8RJA4_SELML, D8RJL2_SELML, D8RLJ8_SELML, D8RM40_SELML, D8RPW7_SELML, D8RY11_SELML, D8RZR1_SELML, D8S799_SELML, D8SKW2_SELML, D8SU63_SELML, D8SVC3_SELML, D8T396_SELML, D8T4I2_SELML, D8T6F0_SELML, D8T6L0_SELML, D8TBU4_SELML
Mixed, incl. Tyrosine phosphatase family, and NAD(P)H-quinone oxidoreductase, subunit N: D8QRK5_SELML, D8RAN7_SELML, D8RAZ8_SELML, D8RH24_SELML, D8RHE3_SELML, D8RJA4_SELML, D8RM40_SELML, D8RPW7_SELML, D8RZR1_SELML, D8S799_SELML, D8SKW2_SELML, D8SU63_SELML, D8SVC3_SELML, D8T396_SELML, D8T6F0_SELML, D8T6L0_SELML, D8TBU4_SELML
Mixed, incl. NAD(P)H-quinone oxidoreductase, subunit N, and Photosynthetic NDH subunit of subcomplex B 1, chloroplastic: D8QRK5_SELML, D8RAN7_SELML, D8RH24_SELML, D8RJA4_SELML, D8RM40_SELML, D8RPW7_SELML, D8RZR1_SELML, D8SKW2_SELML, D8SU63_SELML, D8SVC3_SELML, D8T396_SELML, D8TBU4_SELML
Mixed, incl. NAD(P)H-quinone oxidoreductase subunit O, and NAD(P)H-quinone oxidoreductase, subunit N: D8QRK5_SELML, D8RAN7_SELML, D8RM40_SELML, D8RPW7_SELML, D8SKW2_SELML, D8SU63_SELML
Mixed, incl. NAD(P)H-quinone oxidoreductase, subunit N, and Photosynthetic NDH subunit of subcomplex B 1, chloroplastic: D8RH24_SELML, D8RJA4_SELML, D8SVC3_SELML, D8T396_SELML, D8TBU4_SELML
Short-chain dehydrogenase/reductase SDR, and Ferredoxin [2Fe-2S], plant: D8QNF9_SELML, D8QPI9_SELML, D8QSU9_SELML, D8QVU7_SELML, D8QWR1_SELML, D8QXN0_SELML, D8QYD3_SELML, D8QYW7_SELML, D8QZU8_SELML, D8R0M2_SELML, D8R223_SELML, D8R341_SELML, D8R574_SELML, D8R7M0_SELML, D8R859_SELML, D8R9B0_SELML, D8RAV5_SELML, D8RDN6_SELML, D8RFT1_SELML, D8RGK2_SELML, D8RHJ3_SELML, D8RKU6_SELML, D8RMP1_SELML, D8RS15_SELML, D8RSN7_SELML, CYP797C1, D8RU09_SELML, D8RV53_SELML, ISCP-1, D8S0D2_SELML, D8S0H0_SELML, D8S0Q5_SELML, D8S0S1_SELML, D8S4R3_SELML, D8S556_SELML, ISCP-2, D8S885_SELML, D8S8H7_SELML, D8S8N0_SELML, D8SBD2_SELML, D8SBE7_SELML, D8SCX1_SELML, D8SJI0_SELML, D8SJS2_SELML, D8SM72_SELML, D8SP84_SELML, D8SPU5_SELML, D8SQ03_SELML, D8SUF2_SELML, D8T2F9_SELML, D8T4X1_SELML, D8TA29_SELML, D8TAU0_SELML, D8TC40_SELML, D8TDJ4_SELML, D8TDR1_SELML, D8TGK2_SELML
Short-chain dehydrogenase/reductase SDR, and Ferredoxin [2Fe-2S], plant: D8QNF9_SELML, D8QPI9_SELML, D8QVU7_SELML, D8QWR1_SELML, D8QYD3_SELML, D8QYW7_SELML, D8QZU8_SELML, D8R0M2_SELML, D8R341_SELML, D8R574_SELML, D8R7M0_SELML, D8R859_SELML, D8R9B0_SELML, D8RAV5_SELML, D8RDN6_SELML, D8RFT1_SELML, D8RGK2_SELML, D8RHJ3_SELML, D8RKU6_SELML, D8RMP1_SELML, D8RS15_SELML, D8RSN7_SELML, CYP797C1, D8RU09_SELML, D8RV53_SELML, ISCP-1, D8S0D2_SELML, D8S0H0_SELML, D8S0Q5_SELML, D8S4R3_SELML, D8S556_SELML, ISCP-2, D8S885_SELML, D8S8H7_SELML, D8S8N0_SELML, D8SBD2_SELML, D8SCX1_SELML, D8SJI0_SELML, D8SJS2_SELML, D8SM72_SELML, D8SP84_SELML, D8SPU5_SELML, D8SQ03_SELML, D8SUF2_SELML, D8T2F9_SELML, D8T4X1_SELML, D8TA29_SELML, D8TAU0_SELML, D8TC40_SELML, D8TDJ4_SELML, D8TDR1_SELML, D8TGK2_SELML
Short-chain dehydrogenase/reductase SDR: D8QNF9_SELML, D8QPI9_SELML, D8QVU7_SELML, D8QWR1_SELML, D8QYD3_SELML, D8R0M2_SELML, D8R7M0_SELML, D8R859_SELML, D8R9B0_SELML, D8RDN6_SELML, D8RFT1_SELML, D8RGK2_SELML, D8RHJ3_SELML, D8RKU6_SELML, D8RS15_SELML, CYP797C1, D8RU09_SELML, D8RV53_SELML, D8S0D2_SELML, D8S4R3_SELML, D8S556_SELML, D8S885_SELML, D8S8N0_SELML, D8SCX1_SELML, D8SJI0_SELML, D8SJS2_SELML, D8SP84_SELML, D8SQ03_SELML, D8TA29_SELML, D8TGK2_SELML
Mixed, incl. Short-chain dehydrogenase/reductase, conserved site, and 2,4-dienoyl-CoA reductase (NADPH) activity: D8QNF9_SELML, D8QVU7_SELML, D8QWR1_SELML, D8QYD3_SELML, D8R0M2_SELML, D8R9B0_SELML, D8RDN6_SELML, D8RFT1_SELML, D8RGK2_SELML, D8RHJ3_SELML, D8RKU6_SELML, D8RS15_SELML, D8RV53_SELML, D8S0D2_SELML, D8S4R3_SELML, D8S556_SELML, D8S8N0_SELML, D8SCX1_SELML, D8SJS2_SELML, D8SP84_SELML, D8SQ03_SELML, D8TGK2_SELML
Mixed, incl. 2,4-dienoyl-CoA reductase (NADPH) activity, and Enoyl-(Acyl carrier protein) reductase: D8QVU7_SELML, D8QWR1_SELML, D8QYD3_SELML, D8R0M2_SELML, D8R9B0_SELML, D8RFT1_SELML, D8RHJ3_SELML, D8RKU6_SELML, D8RV53_SELML, D8S4R3_SELML, D8S8N0_SELML, D8SJS2_SELML, D8SP84_SELML
Enoyl-(Acyl carrier protein) reductase, and KR domain: D8QWR1_SELML, D8QYD3_SELML, D8R0M2_SELML, D8RHJ3_SELML, D8RKU6_SELML, D8S4R3_SELML, D8SJS2_SELML
Short-chain dehydrogenase/reductase, conserved site: D8QNF9_SELML, D8RDN6_SELML, D8RGK2_SELML, D8S0D2_SELML, D8S556_SELML
Adrenodoxin, iron-sulphur binding site, and KR domain: D8QPI9_SELML, D8R7M0_SELML, D8R859_SELML, CYP797C1, D8RU09_SELML, D8SJI0_SELML
Mixed, incl. Ferredoxin [2Fe-2S], plant, and Rieske [2Fe-2S] iron-sulphur domain: D8QYW7_SELML, D8QZU8_SELML, D8R341_SELML, D8R574_SELML, D8RAV5_SELML, D8RMP1_SELML, D8RSN7_SELML, ISCP-1, D8S0H0_SELML, ISCP-2, D8S8H7_SELML, D8SM72_SELML, D8SPU5_SELML, D8T2F9_SELML, D8T4X1_SELML, D8TAU0_SELML, D8TC40_SELML, D8TDJ4_SELML, D8TDR1_SELML
Cytosolic large ribosomal subunit: D8QTX2_SELML, D8QUZ5_SELML, D8QWN3_SELML, D8RB94_SELML, D8RES0_SELML, D8RFB2_SELML, D8SRB8_SELML, D8SXU9_SELML, D8T6P9_SELML, D8TAJ3_SELML
Mixed, incl. Ferredoxin [2Fe-2S], plant, and Cytochrome c6: D8QZU8_SELML, D8R574_SELML, D8RAV5_SELML, D8RMP1_SELML, D8RSN7_SELML, ISCP-1, ISCP-2, D8T2F9_SELML, D8T4X1_SELML, D8TAU0_SELML, D8TC40_SELML, D8TDJ4_SELML, D8TDR1_SELML
Rieske-like [2Fe-2S] domain, and Pheophorbide a oxygenase: D8RSN7_SELML, ISCP-1, ISCP-2, D8T2F9_SELML, D8T4X1_SELML, D8TDJ4_SELML
Cytochrome c6, and Ferredoxin [2Fe-2S], plant: D8QZU8_SELML, D8RAV5_SELML, D8RMP1_SELML, D8TC40_SELML, D8TDR1_SELML
Mixed, incl. Ribosomal protein L30/L30e, and Ribosomal protein L3, archaeal/eukaryotic type: D8QWN3_SELML, D8RB94_SELML, D8RES0_SELML, D8SRB8_SELML, D8T6P9_SELML
Mixed, incl. Four repeated domains in the Fasciclin I family of proteins, present in many other contexts., and Light-harvesting complex: D8QW35_SELML, ELIP2_1, D8RA79_SELML, ELIP3_1, ELIP3_2, D8RPT2_SELML, D8RTR7_SELML, LIL3_1, D8SJW2_SELML, D8T4R1_SELML, D8T5E5_SELML, D8T7B4_SELML, D8T8X6_SELML, LIL3_2, D8TAY9_SELML, Y4891_SELML
Mixed, incl. Ferredoxin [2Fe-2S], plant, and Four repeated domains in the Fasciclin I family of proteins, present in many other contexts.: D8QW35_SELML, D8RA79_SELML, ELIP3_1, D8RPT2_SELML, Y4891_SELML
Mixed, incl. Light-harvesting complex, and Glutathione-disulfide reductase (NADPH) activity: ELIP2_1, LIL3_1, D8SJW2_SELML, D8T4R1_SELML, D8T7B4_SELML, LIL3_2, D8TAY9_SELML
Protein import into mitochondrial matrix, and Tim10-like domain superfamily: D8QP64_SELML, D8QPK3_SELML, D8QQ39_SELML, D8QQ93_SELML, D8QQD6_SELML, D8QQJ3_SELML, D8QSJ6_SELML, D8QUQ0_SELML, D8R0F1_SELML, D8R0K7_SELML, D8R0Z0_SELML, D8R1R4_SELML, D8R2J7_SELML, D8R2Z2_SELML, D8R3M4_SELML, D8R558_SELML, D8R5U1_SELML, D8R8K0_SELML, D8R8N7_SELML, D8R8U0_SELML, D8RBA9_SELML, D8RFR6_SELML, D8RGM4_SELML, D8RGU2_SELML, D8RYC2_SELML, D8S0L3_SELML, D8S102_SELML, D8S158_SELML, D8S1C3_SELML, D8S283_SELML, D8S3U8_SELML, D8S5F5_SELML, D8S6H8_SELML, D8S6L5_SELML, D8S8M6_SELML, D8SC40_SELML, D8SI96_SELML, D8SIB4_SELML, D8SIJ6_SELML, D8SKX1_SELML, D8SM88_SELML, D8SP65_SELML, D8SSW6_SELML, D8ST46_SELML, D8STJ3_SELML, D8STJ7_SELML, D8SYR8_SELML, D8T181_SELML, D8T1N5_SELML, D8TEC3_SELML, D8TEC6_SELML, D8TF02_SELML
TIM23 mitochondrial import inner membrane translocase complex, and Tim10-like domain superfamily: D8QP64_SELML, D8QPK3_SELML, D8QQ39_SELML, D8QQ93_SELML, D8QQD6_SELML, D8QQJ3_SELML, D8QSJ6_SELML, D8QUQ0_SELML, D8R0F1_SELML, D8R0Z0_SELML, D8R1R4_SELML, D8R2J7_SELML, D8R2Z2_SELML, D8R3M4_SELML, D8R558_SELML, D8R5U1_SELML, D8R8K0_SELML, D8R8N7_SELML, D8R8U0_SELML, D8RBA9_SELML, D8RFR6_SELML, D8RGU2_SELML, D8RYC2_SELML, D8S0L3_SELML, D8S102_SELML, D8S158_SELML, D8S1C3_SELML, D8S3U8_SELML, D8S5F5_SELML, D8S6H8_SELML, D8S6L5_SELML, D8S8M6_SELML, D8SC40_SELML, D8SI96_SELML, D8SIB4_SELML, D8SKX1_SELML, D8SP65_SELML, D8ST46_SELML, D8STJ3_SELML, D8STJ7_SELML, D8SYR8_SELML, D8T181_SELML, D8T1N5_SELML, D8TEC3_SELML, D8TEC6_SELML, D8TF02_SELML
